Col23a1
Organism: Mus musculus (translated from human by orthology)
Identifier: Q8K4G2
Protein name: Collagen alpha-1(XXIII) chain

Regulation collected from pathway and interaction resources:
Ar (Androgen receptor) regulates transcription of Col23a1 [HTRIdb; PMID 20610535]
Egr1 (Early growth response protein 1) regulates transcription of Col23a1 [JASPAR, PAZAR, DoRothEA confidence C; PMID 20690147]